Organism: Candidatus Nitrosarchaeum limnium SFB1, genome GCA_000204585.1 (Nitrososphaerota); 3 of 11 orthologous groups of one pathway present.

- Rfe, UDP-N-acetylmuramyl pentapeptide phosphotransferase/UDP-N-acetylglucosamine-1-phosphate transferase (COG0472; EC 2.7.8.13): Nlim_1222 (EGG41988.1, 330 aa)
- MurG, UDP-N-acetylglucosamine:LPS N-acetylglucosamine transferase (COG0707; EC 2.4.1.227): Nlim_1306 (EGG41782.1, 339 aa)
- MurI, Glutamate racemase (COG0796; EC 5.1.1.3): Nlim_1612 (EGG41601.1, 253 aa)
Not found in this genome: MurA (COG0766), MurB (COG0812), MurC (COG0773), MurD (COG0771), MurE (COG0769), MurF (COG0770), DdlA (COG1181), Alr (COG0787)

Pathway or system: Mureine biosynthesis.
